Coenzyme metabolism > biotin biosynthesis > bifunctional diaminopelargonic acid (DAPA) aminotransferase and dethiobiotin synthetase
Spirodela polyrhiza, MapMan bin assignment (PLAZA 5.0)

Identifier: 7.6.2
Parent bin: Coenzyme metabolism > biotin biosynthesis

Genes assigned to this bin (1):
- Spipo10G0011000
